Clusters of the STRING functional association network
Organism: Arachis hypogaea

Mostly uncharacterized, incl. RNA demethylase ALKBH9B/ALKBH10B-like, and Alpha-Amylase Inhibitors (AAI), Lipid Transfer (LT) and Seed Storage (SS) Protein: Ahy_B09g094799, Ahy_B08g089650, Ahy_A08g039630, Ahy_B06g085594, Ahy_B06g085732, Ahy_B04g069682, Ahy_B04g069786, Ahy_B03g062612, Ahy_B02g058234, Ahy_B01g055412, Ahy_A09g043335, Ahy_A09g046276, Ahy_A08g040922, Ahy_A08g041277, Ahy_A08g041290, Ahy_A06g026565, Ahy_A06g028496, Ahy_A06g029206, Ahy_A06g030698, Ahy_A06g030939, Ahy_A05g023854, Ahy_A04g017478, Ahy_A04g021027, Ahy_A04g021257, Ahy_A03g012827, Ahy_A03g016591, Ahy_A02g005149, Ahy_A02g006046, Ahy_A02g007208, Ahy_A02g008754, Ahy_A01g000652, Ahy_A01g004470
Mostly uncharacterized, incl. Alpha-tubulin binding, and Armadillo repeat protein ABAP1/ARIA: Ahy_B09g094799, Ahy_B08g089650, Ahy_B06g085594, Ahy_B06g085732, Ahy_B04g069786, Ahy_B03g062612, Ahy_B01g055412, Ahy_A09g043335, Ahy_A09g046276, Ahy_A08g040922, Ahy_A08g041290, Ahy_A06g028496, Ahy_A06g029206, Ahy_A06g030939, Ahy_A05g023854, Ahy_A04g017478, Ahy_A03g012827, Ahy_A03g016591, Ahy_A02g007208, Ahy_A02g008754, Ahy_A01g000652, Ahy_A01g004470
Mostly uncharacterized, incl. Alpha-tubulin binding, and Nuclear lamina: Ahy_B06g085732, Ahy_B04g069786, Ahy_B03g062612, Ahy_B01g055412, Ahy_A09g043335, Ahy_A09g046276, Ahy_A08g040922, Ahy_A08g041290, Ahy_A06g028496, Ahy_A06g029206, Ahy_A06g030939, Ahy_A05g023854, Ahy_A04g017478, Ahy_A03g012827, Ahy_A03g016591, Ahy_A02g007208, Ahy_A01g004470
Mostly uncharacterized, incl. Alpha-tubulin binding, and Nuclear lamina: Ahy_B06g085732, Ahy_B04g069786, Ahy_B03g062612, Ahy_A09g043335, Ahy_A09g046276, Ahy_A08g041290, Ahy_A06g028496, Ahy_A06g029206, Ahy_A04g017478, Ahy_A03g016591, Ahy_A02g007208, Ahy_A01g004470
Mixed, incl. Interferon gamma signaling, and C1 domain: Ahy_B06g085732, Ahy_A09g046276, Ahy_A06g028496, Ahy_A06g029206, Ahy_A03g016591
Mixed, incl. RNA demethylase ALKBH9B/ALKBH10B-like, and Endosome: Ahy_A08g039630, Ahy_B04g069682, Ahy_B02g058234, Ahy_A08g041277, Ahy_A06g026565, Ahy_A06g030698, Ahy_A04g021027, Ahy_A04g021257, Ahy_A02g005149, Ahy_A02g006046
Mixed, incl. RNA demethylase ALKBH9B/ALKBH10B-like, and Endosome: Ahy_B02g058234, Ahy_A08g041277, Ahy_A06g030698, Ahy_A04g021027, Ahy_A02g005149
RNA demethylase ALKBH9B/ALKBH10B-like, and Protein deubiquitination: Ahy_A08g039630, Ahy_B04g069682, Ahy_A06g026565, Ahy_A04g021257, Ahy_A02g006046
Mixed, incl. N-terminal C2 in EEIG1 and EHBP1 proteins, and Protein crowded nuclei: A0A444WVM8, Ahy_B09g100235, Ahy_B08g089604, Ahy_B06g084490, Ahy_B06g084756, Ahy_B06g085780, Ahy_B05g074011, Ahy_B05g076570, Ahy_B05g078964, Ahy_B03g068166, Ahy_B01g053193, Ahy_A08g037475, Ahy_A06g026467, Ahy_A06g029465, Ahy_A06g030650, Ahy_A05g021994, Ahy_A05g022175, Ahy_A05g024613, Ahy_A05g024893, Ahy_A04g019530, Ahy_A01g003313
Mixed, incl. Nuclear lamina, and Transcription factor AIB/MYC-like: A0A444WVM8, Ahy_B06g084756, Ahy_B03g068166, Ahy_B01g053193, Ahy_A08g037475, Ahy_A06g026467, Ahy_A05g024613, Ahy_A04g019530
Tumour suppressing sub-chromosomal transferable candidate 4, and N-terminal C2 in EEIG1 and EHBP1 proteins: Ahy_B09g100235, Ahy_B08g089604, Ahy_B06g084490, Ahy_B06g085780, Ahy_B05g074011, Ahy_B05g076570, Ahy_A06g029465, Ahy_A06g030650, Ahy_A05g021994, Ahy_A05g022175
Mixed, incl. Tumour suppressing sub-chromosomal transferable candidate 4, and FCS-Like Zinc finger 10/11: Ahy_B09g100235, Ahy_B08g089604, Ahy_A06g029465, Ahy_A06g030650, Ahy_A05g022175
Mostly uncharacterized, incl. ATPase, vacuolar ER assembly factor, Vma12, and Nuclear migration along microfilament: A0A444WNJ8, Ahy_B09g095485, Ahy_B09g095982, Ahy_B09g096293, Ahy_B09g098111, Ahy_B08g090011, Ahy_B08g091404, Ahy_B08g092886, Ahy_B08g094459, Ahy_B07g088471, Ahy_B06g085506, Ahy_B05g077381, Ahy_B03g061985, Ahy_B03g062217, Ahy_B03g067316, Ahy_B03g068236, Ahy_B02g057420, Ahy_B02g059168, Ahy_B01g051707, Ahy_B01g054278, Ahy_B01g054703, Ahy_B01g055514, Ahy_B01g055898, Ahy_B01g056111, Ahy_A09g042685, Ahy_A09g043139, Ahy_A09g045300, Ahy_A08g037727, Ahy_A08g040024, Ahy_A07g031482, Ahy_A07g031734, Ahy_A07g034819, Ahy_A07g037325, Ahy_A06g030351, Ahy_A03g010321, Ahy_A03g010561, Ahy_A03g013909, Ahy_A03g014257, Ahy_A03g015866, Ahy_A02g007937, Ahy_A02g009837, Ahy_A02g009946, Ahy_A01g000014, Ahy_A01g001087, Ahy_A01g001684, Ahy_A01g003817, Ahy_A01g004023, Ahy_A01g004681
Mostly uncharacterized, incl. ATPase, vacuolar ER assembly factor, Vma12, and Nuclear migration along microfilament: A0A444WNJ8, Ahy_B09g095485, Ahy_B09g095982, Ahy_B09g096293, Ahy_B09g098111, Ahy_B08g090011, Ahy_B08g091404, Ahy_B08g092886, Ahy_B08g094459, Ahy_B06g085506, Ahy_B05g077381, Ahy_B03g061985, Ahy_B03g067316, Ahy_B03g068236, Ahy_B02g057420, Ahy_B02g059168, Ahy_B01g051707, Ahy_B01g054278, Ahy_B01g054703, Ahy_B01g055514, Ahy_B01g055898, Ahy_B01g056111, Ahy_A09g042685, Ahy_A09g043139, Ahy_A09g045300, Ahy_A08g037727, Ahy_A08g040024, Ahy_A07g031734, Ahy_A07g034819, Ahy_A07g037325, Ahy_A06g030351, Ahy_A03g010321, Ahy_A03g013909, Ahy_A03g014257, Ahy_A03g015866, Ahy_A02g007937, Ahy_A02g009946, Ahy_A01g000014, Ahy_A01g001087, Ahy_A01g001684, Ahy_A01g003817, Ahy_A01g004023, Ahy_A01g004681
Mostly uncharacterized, incl. Nuclear migration along microfilament, and Nuclear lamina: A0A444WNJ8, Ahy_B09g096293, Ahy_B09g098111, Ahy_B08g090011, Ahy_B08g091404, Ahy_B08g092886, Ahy_B08g094459, Ahy_B06g085506, Ahy_B05g077381, Ahy_B03g061985, Ahy_B03g067316, Ahy_B03g068236, Ahy_B02g057420, Ahy_B02g059168, Ahy_B01g051707, Ahy_B01g054278, Ahy_B01g054703, Ahy_B01g055514, Ahy_B01g055898, Ahy_B01g056111, Ahy_A09g042685, Ahy_A09g043139, Ahy_A08g037727, Ahy_A08g040024, Ahy_A07g031734, Ahy_A07g034819, Ahy_A07g037325, Ahy_A06g030351, Ahy_A03g010321, Ahy_A03g013909, Ahy_A03g015866, Ahy_A02g007937, Ahy_A01g000014, Ahy_A01g001087, Ahy_A01g001684, Ahy_A01g004681
Mostly uncharacterized, incl. Nuclear migration along microfilament, and Nuclear lamina: A0A444WNJ8, Ahy_B09g096293, Ahy_B09g098111, Ahy_B08g090011, Ahy_B08g092886, Ahy_B08g094459, Ahy_B06g085506, Ahy_B05g077381, Ahy_B03g061985, Ahy_B03g067316, Ahy_B03g068236, Ahy_B02g057420, Ahy_B02g059168, Ahy_B01g051707, Ahy_B01g054278, Ahy_B01g054703, Ahy_B01g056111, Ahy_A09g042685, Ahy_A09g043139, Ahy_A08g037727, Ahy_A08g040024, Ahy_A07g034819, Ahy_A07g037325, Ahy_A06g030351, Ahy_A03g010321, Ahy_A03g013909, Ahy_A03g015866, Ahy_A02g007937, Ahy_A01g000014, Ahy_A01g001684, Ahy_A01g004681
Mixed, incl. Nuclear lamina, and Zinc finger C2HC domain-containing protein: A0A444WNJ8, Ahy_B09g096293, Ahy_B08g090011, Ahy_B08g092886, Ahy_B08g094459, Ahy_B06g085506, Ahy_B03g061985, Ahy_B03g067316, Ahy_B03g068236, Ahy_B02g057420, Ahy_B02g059168, Ahy_B01g054278, Ahy_B01g054703, Ahy_A09g043139, Ahy_A08g037727, Ahy_A08g040024, Ahy_A07g034819, Ahy_A07g037325, Ahy_A06g030351, Ahy_A03g010321, Ahy_A03g015866, Ahy_A02g007937, Ahy_A01g001684
Mixed, incl. Nuclear lamina, and Zinc finger C2HC domain-containing protein: Ahy_B09g096293, Ahy_B08g090011, Ahy_B08g092886, Ahy_B08g094459, Ahy_B06g085506, Ahy_B03g061985, Ahy_B03g067316, Ahy_B03g068236, Ahy_B02g057420, Ahy_B02g059168, Ahy_B01g054278, Ahy_B01g054703, Ahy_A08g037727, Ahy_A08g040024, Ahy_A07g037325, Ahy_A06g030351, Ahy_A02g007937, Ahy_A01g001684
Mixed, incl. Nuclear lamina, and HAUS augmin-like complex subunit 4: Ahy_B09g096293, Ahy_B08g094459, Ahy_B06g085506, Ahy_B03g068236, Ahy_B02g059168, Ahy_B01g054278, Ahy_B01g054703, Ahy_A08g040024, Ahy_A07g037325, Ahy_A06g030351
Mixed, incl. HAUS augmin-like complex subunit 4, and Nuclear lamina: Ahy_B06g085506, Ahy_B03g068236, Ahy_B02g059168, Ahy_B01g054278, Ahy_A07g037325
Mixed, incl. Zinc finger C2HC domain-containing protein, and Nuclear migration along microfilament: Ahy_B03g061985, Ahy_B03g067316, Ahy_A08g037727, Ahy_A02g007937, Ahy_A01g001684
Mixed, incl. Zinc finger C2HC domain-containing protein, and Nuclear migration along microfilament: A0A444WNJ8, Ahy_A09g043139, Ahy_A07g034819, Ahy_A03g010321, Ahy_A03g015866
Mixed, incl. Domain of unknown function DUF629, and CAAX-box protein processing: Ahy_B05g077381, Ahy_B01g051707, Ahy_B01g056111, Ahy_A01g000014, Ahy_A01g004681
Icosanoid secretion, and Pentatricopeptide repeat-containing protein BIR6-like: Ahy_B07g088471, Ahy_B03g062217, Ahy_A07g031482, Ahy_A03g010561, Ahy_A02g009837
Mixed, incl. PGR5-like protein 1, and Domain of unknown function DUF4050: Ahy_B10g106216, Ahy_B08g094198, Ahy_B05g075073, Ahy_B01g055155, Ahy_B01g057056, Ahy_A10g047053, Ahy_A08g039175, Ahy_A03g016736, Ahy_A02g009959, Ahy_A01g001141, Ahy_A01g001406, Ahy_A01g004325
Mixed, incl. PGR5-like protein 1, and Domain of unknown function DUF4050: Ahy_B08g094198, Ahy_B05g075073, Ahy_B01g055155, Ahy_A03g016736, Ahy_A02g009959, Ahy_A01g001141, Ahy_A01g001406
Mixed, incl. Domain of unknown function DUF629, and PGR5-like protein 1: Ahy_B10g106216, Ahy_B01g057056, Ahy_A10g047053, Ahy_A08g039175, Ahy_A01g004325
Mixed, incl. Pathogenesis-related protein Bet v 1 family, and PLAC8 family: Ahy_B10g100933, Ahy_B09g096013, Ahy_B09g096261, Ahy_B09g097932, Ahy_B09g099433, Ahy_B08g090106, Ahy_B08g090119, Ahy_B08g090263, Ahy_B08g090255, Ahy_B08g094375, Ahy_B08g094438, Ahy_B06g085912, Ahy_B06g086009, Ahy_B05g078286, Ahy_B04g071229, Ahy_B03g068248, Ahy_B02g059625, Ahy_B02g060661, Ahy_B01g051773, Ahy_A01g000829, Ahy_A10g051002, Ahy_A09g044312, Ahy_A09g045271, Ahy_A08g039262, Ahy_A08g040050, Ahy_A08g040492, Ahy_A08g040491, Ahy_A06g027287, Ahy_A06g030937, Ahy_A04g019809, Ahy_A03g011720, Ahy_A03g012534, Ahy_A03g016661, Ahy_A02g007374, Ahy_A01g001172, Ahy_A01g001213
Mostly uncharacterized, incl. PLAC8 family, and Uncharacterized protein At3g17950-like: Ahy_B10g100933, Ahy_B09g096013, Ahy_B09g096261, Ahy_B09g097932, Ahy_B08g090106, Ahy_B08g090263, Ahy_B08g094375, Ahy_B08g094438, Ahy_B06g085912, Ahy_B06g086009, Ahy_B05g078286, Ahy_B03g068248, Ahy_B02g059625, Ahy_B02g060661, Ahy_A01g000829, Ahy_A10g051002, Ahy_A09g045271, Ahy_A08g039262, Ahy_A08g040492, Ahy_A08g040491, Ahy_A06g027287, Ahy_A06g030937, Ahy_A04g019809, Ahy_A03g011720, Ahy_A03g016661, Ahy_A02g007374, Ahy_A01g001172, Ahy_A01g001213
Mixed, incl. PLAC8 family, and KIN14B-interacting protein At4g14310-like: Ahy_B10g100933, Ahy_B09g097932, Ahy_B08g094375, Ahy_B08g094438, Ahy_B06g086009, Ahy_B05g078286, Ahy_B02g059625, Ahy_A10g051002, Ahy_A09g045271, Ahy_A08g039262, Ahy_A06g027287, Ahy_A06g030937, Ahy_A04g019809, Ahy_A03g011720, Ahy_A01g001172, Ahy_A01g001213
Mixed, incl. KIN14B-interacting protein At4g14310-like, and PLAC8 family: Ahy_B10g100933, Ahy_B09g097932, Ahy_B08g094375, Ahy_B05g078286, Ahy_B02g059625, Ahy_A10g051002, Ahy_A09g045271, Ahy_A08g039262, Ahy_A06g030937, Ahy_A01g001213
Mixed, incl. Transcription factor TGA like domain, and SMAD/FHA domain superfamily: Ahy_B09g097932, Ahy_B08g094375, Ahy_B05g078286, Ahy_A09g045271, Ahy_A08g039262
Mixed, incl. Uncharacterized protein At3g17950-like, and Pathogenesis-related protein Bet v 1 family: Ahy_B09g096013, Ahy_B09g096261, Ahy_B08g090106, Ahy_B08g090263, Ahy_B06g085912, Ahy_B03g068248, Ahy_B02g060661, Ahy_A01g000829, Ahy_A08g040492, Ahy_A08g040491, Ahy_A03g016661, Ahy_A02g007374
Mixed, incl. Uncharacterized protein At3g17950-like, and Pathogenesis-related protein Bet v 1 family: Ahy_B09g096261, Ahy_B08g090263, Ahy_B03g068248, Ahy_A01g000829, Ahy_A08g040491, Ahy_A02g007374
Mixed, incl. SOB-five-Like (SOFL) family, and Uncharacterized protein At3g17950-like: Ahy_B09g096013, Ahy_B08g090106, Ahy_B06g085912, Ahy_B02g060661, Ahy_A08g040492, Ahy_A03g016661
Na+/H+ exchanger, and Potassium transport: Ahy_B10g100296, Ahy_B01g052214, Ahy_A01g003738, Ahy_A01g004381, Ahy_A01g004654
Mixed, incl. Armadillo repeat protein ABAP1/ARIA, and Twinkle-like protein: A0A444WNY6, A0A444WPP6, Ahy_B10g100341, Ahy_B10g105529, Ahy_B09g100095, Ahy_B08g089208, Ahy_B06g079985, Ahy_B05g074069, Ahy_B05g074940, Ahy_B04g069948, Ahy_B03g062565, Ahy_A09g042323, Ahy_A08g040964, Ahy_A06g027402, Ahy_A05g022053, Ahy_A05g024991
Twinkle-like protein, and Armadillo repeat protein ABAP1/ARIA: A0A444WPP6, Ahy_B10g100341, Ahy_B09g100095, Ahy_B06g079985, Ahy_B04g069948, Ahy_A06g027402
COFACTOR ASSEMBLY OF COMPLEX C SUBUNIT B CCB2, chloroplastic, and PsbP: Ahy_B10g105529, Ahy_B08g089208, Ahy_B05g074940, Ahy_A08g040964, Ahy_A05g022053, Ahy_A05g024991
Mixed, incl. TPX2 central domain, and Protein ENHANCED DISEASE RESISTANCE 2-like: Ahy_B10g102044, Ahy_B09g094555, Ahy_B09g099655, Ahy_B08g093450, Ahy_B08g094067, Ahy_B06g085809, Ahy_B05g077731, Ahy_B05g078297, Ahy_B04g068990, Ahy_B03g066803, Ahy_B02g059387, Ahy_A09g041863, Ahy_A08g039028, Ahy_A08g039326, Ahy_A08g039837, Ahy_A05g021747, Ahy_A05g024519, Ahy_A05g025306, Ahy_A04g020902, Ahy_A04g021080, Ahy_A03g015228, Ahy_A01g002623
